# Protein biosynthesis > organelle machinery > plastidial ribosome > large ribosomal subunit proteome > component psRPL31

Organism: Punica granatum
Source: MapMan bin assignment (PLAZA 5.0)

Genes assigned to this bin (1):
- PGR031G1371

Identifier: 17.7.2.1.26
Parent bin: Protein biosynthesis > organelle machinery > plastidial ribosome > large ribosomal subunit proteome
